Tricarboxylic acid cycle in Streptomyces zinciresistens K42

Class: Carbohydrate metabolism. Proteins placed by automatic annotation (unreviewed entries).

Sub-pathway: isocitrate from oxaloacetate
Step 1 of 2: citrate synthase (unknown stereospecificity) (EC 2.3.3.16); citrate (Si)-synthase (EC 2.3.3.1). Genes: gltA (SZN_10068, G2G943)
  oxaloacetate + acetyl-CoA + H2O = citrate + CoA + H(+) [RHEA:16845]
Step 2 of 2: aconitate hydratase (EC 4.2.1.3). Genes: SZN_11218 (G2G9S3)
  citrate = D-threo-isocitrate [RHEA:10336]

Sub-pathway: succinyl-CoA from 2-oxoglutarate (dehydrogenase route)
Step 1 of 1: dihydrolipoyllysine-residue succinyltransferase (EC 2.3.1.61); oxoglutarate dehydrogenase (succinyl-transferring) (EC 1.2.4.2); 2-oxoglutarate decarboxylase (EC 4.1.1.71); 2-hydroxy-3-oxoadipate synthase (EC 2.2.1.5). Genes: kgd (SZN_02872, G2G521)
  N(6)-[(R)-dihydrolipoyl]-L-lysyl-[protein] + succinyl-CoA = N(6)-[(R)-S(8)-succinyldihydrolipoyl]-L-lysyl-[protein] + CoA [RHEA:15213]
  N(6)-[(R)-lipoyl]-L-lysyl-[protein] + 2-oxoglutarate + H(+) = N(6)-[(R)-S(8)-succinyldihydrolipoyl]-L-lysyl-[protein] + CO2 [RHEA:12188]
  2-oxoglutarate + H(+) = succinate semialdehyde + CO2 [RHEA:10524]
  glyoxylate + 2-oxoglutarate + H(+) = 2-hydroxy-3-oxoadipate + CO2 [RHEA:14341]

Sub-pathway: succinate from succinyl-CoA (ligase route)
Step 1 of 1: succinate--CoA ligase (ADP-forming) (EC 6.2.1.5); succinate--CoA ligase (GDP-forming) (EC 6.2.1.4). Genes: sucC (SZN_13003, G2GAT3), sucD (SZN_13008, G2GAT4), sucD (SZN_29822, G2GKC1), sucC (SZN_29827, G2GKC2)
  succinate + ATP + CoA = succinyl-CoA + ADP + phosphate [RHEA:17661]
  GTP + succinate + CoA = succinyl-CoA + GDP + phosphate [RHEA:22120]

Sub-pathway: fumarate from succinate (eukaryal route)
Step 1 of 1: succinate dehydrogenase (EC 1.3.5.1). Genes: sdhA (SZN_34372, G2GMW9)
  a quinone + succinate = fumarate + a quinol [RHEA:40523]

Sub-pathway: (S)-malate from fumarate
Step 1 of 1: fumarate hydratase (EC 4.2.1.2). Genes: fumC (SZN_28478, G2GJK3)
  (S)-malate = fumarate + H2O [RHEA:12460]

Not placed at a step:
Other members. Genes: SZN_10798 (G2G9I9)
